Pathway: Gastric cancer - Ailuropoda melanoleuca (giant panda)
KEGG pathway aml05226
Organism: Ailuropoda melanoleuca (giant panda) (Eukaryotes > Animals > Mammals > Carnivora)
Projected from a reference pathway through KEGG orthologs, so not all of it need apply to this organism.
Class: Human Diseases > Cancer: specific types

Interactions and regulation (reference wiring, genes placed by orthology)
  CDX2 induces expression of MUC2, CDH17, REG4 and ABCB1.
  CDX2 represses expression of SHH.
  WNT1 group (WNT1, WNT2, WNT2B, WNT3, WNT3A, WNT4, WNT5B, WNT5A, WNT6, WNT7B, WNT7A, WNT8B, WNT8A, WNT9B, WNT9A, WNT10B, WNT10A, WNT11, WNT16, 100467643 [WNT10]) activates the complex of LRP5/LRP6 + FZD1 group (FZD1, FZD7, FZD2, FZD3, FZD4, FZD8, FZD5, FZD6, FZD9, FZD10, 100483930 [FZD1_7]).
  FZD1 group activates DVL3/DVL1/DVL2.
  DVL3/DVL1/DVL2 binds FRAT1/FRAT2.
  DVL3/DVL1/DVL2 inhibits GSK3B.
  The complex of AXIN1/AXIN2 + APC2/APC + GSK3B inhibits the complex of CSNK1A1 + CTNNB1 by phosphorylation.
  CTNNB1 activates TCF7 group (TCF7, TCF7L1, TCF7L2, LEF1).
  TCF7 group induces expression of MYC and CCND1.
  Retinoate/9-cis-Retinoic acid activates the complex of RARB + RXRA/RXRB/RXRG (this link is lost in the disease state).
  TP53 has lost its interaction with CDKN1A, GADD45G/GADD45A/GADD45B, BAX, BAK1, DDB2 and POLK.
  100467733 [EGF] activates ERBB2.
  ERBB2 activates SHC3 group (SHC3, SHC4, SHC2, SHC1) and PIK3CB group (PIK3CB, PIK3CG, PIK3CA, PIK3CD, PIK3R3, PIK3R2, PIK3R5, PIK3R1).
  SHC3 group activates GRB2.
  GRB2 activates SOS2/SOS1.
  SOS2/SOS1 activates HRAS/KRAS/NRAS.
  HRAS/KRAS/NRAS activates ARAF/BRAF/RAF1.
  ARAF/BRAF/RAF1 activates MAP2K1/MAP2K2 by phosphorylation.
  MAP2K1/MAP2K2 activates MAPK1/MAPK3 by phosphorylation.
  PIK3CB group activates Phosphatidylinositol-3,4,5-trisphosphate.
  Phosphatidylinositol-3,4,5-trisphosphate activates AKT1/AKT2/AKT3.
  AKT1/AKT2/AKT3 indirectly activates MTOR.
  AKT1/AKT2/AKT3 inhibits TP53 by phosphorylation.
  TP53 inhibits BCL2.
  MTOR activates RPS6KB2/RPS6KB1.
  TERT activates DNA.
  TGFB1/TGFB2/TGFB3 activates the complex of TGFBR1 + TGFBR2.
  The complex of TGFBR1 + TGFBR2 has lost its interaction with SMAD2/SMAD3.
  SMAD2/SMAD3 binds SMAD4.
  SMAD2/SMAD3 induces expression of 100473431 [CDKN2B] and CDKN1A (this link is lost in the disease state).
  CDKN1B inhibits the complex of CCNE1/CCNE2 + CDK2 (this link is lost in the disease state).
  The complex of CCNE1/CCNE2 + CDK2 phosphorylates RB1.
  RB1 dissociates from E2F1/E2F2/E2F3.
  CDH1/105240970 [CDH1] binds CTNNA1 group (CTNNA1, CTNNA3, 100470940 [CTNNA], 105241995 [CTNNA]) and JUP.
  CDH1/105240970 [CDH1] binds CTNNB1 (missing interaction).
  HGF activates MET.
  MET activates GRB2 and GAB1.
  GAB1 activates PIK3CB group.
  AKT1/AKT2/AKT3 inhibits GSK3B.
  FGF1 group (FGF1, FGF2, FGF18, FGF16, FGF20, FGF13, FGF12, FGF5, FGF19, FGF6, FGF14, FGF23, FGF9, FGF17, FGF11, FGF10, FGF21, FGF7, FGF22, FGF8, 100470803 [FGF]) activates FGFR2.
  FGFR2 activates GRB2 and GAB1.
  TERT activates DNA.
  TP53 induces expression of CDKN1A, GADD45G/GADD45A/GADD45B, BAX, BAK1, DDB2 and POLK (this link is lost in the disease state).

Genes
  WNT2 (100480237): protein Wnt-2-like [K00182]
  WNT2B (100481665): wingless-type MMTV integration site family, member 2B [K00182]
  WNT3 (100471555): proto-oncogene Wnt-3-like [K00312]
  WNT3A (100473835): protein Wnt-3a-like [K00312]
  WNT4 (100468584): protein Wnt-4-like [K00408]
  WNT5B (100473854): protein Wnt-5b-like [K00444]
  WNT5A (100484068): protein Wnt-5a-like [K00444]
  WNT6 (100467896): protein Wnt-6-like [K00445]
  WNT7B (100474982): wingless-type MMTV integration site family, member 7B [K00572]
  WNT7A (100475153): protein Wnt-7a-like [K00572]
  WNT8B (100466672): protein Wnt-8b-like [K00714]
  WNT8A (100481684): protein Wnt-8a-like [K00714]
  PIK3CB (100463775): phosphatidylinositol-4,5-bisphosphate 3-kinase, catalytic subunit beta [K00922; EC 2.7.1.153]
  PIK3CG (100470322): phosphatidylinositol-4 [K00922; EC 2.7.1.153]
  PIK3CA (100479294): phosphatidylinositol-4 [K00922; EC 2.7.1.153]
  PIK3CD (100479580): phosphatidylinositol-4 [K00922; EC 2.7.1.153]
  WNT9B (100472460): protein Wnt-9b-like [K01064]
  WNT9A (100475103): protein Wnt-9a-like [K01064]
  100467643: protein Wnt-10a-like [K01357]
  WNT10B (100475265): protein Wnt-10b-like [K01357]
  WNT10A (117795031): LOW QUALITY PROTEIN: protein Wnt-10a [K01357]
  WNT11 (100468561): wingless-type MMTV integration site family, member 11 [K01384]
  WNT16 (100464171): protein Wnt-16-like [K01558]
  APC2 (100465768): adenomatous polyposis coli protein 2-like [K02085]
  APC (100472257): adenomatous polyposis coli [K02085]
  CTNNB1 (100477834): catenin beta-1-like [K02105]
  AXIN1 (100473018): axin-1-like [K02157]
  BAX (100471095): apoptosis regulator BAX-like [K02159]
  BCL2 (100484344): apoptosis regulator Bcl-2-like [K02161]
  CDK2 (100468314): cell division protein kinase 2-like [K02206; EC 2.7.11.22]
  FZD2 (100469249): frizzled-2 [K02235]
  FZD3 (100468831): frizzled family receptor 3 [K02329]
  DVL3 (100466067): segment polarity protein dishevelled homolog DVL-3-like [K02353]
  DVL1 (100471972): segment polarity protein dishevelled homolog DVL-1-like [K02353]
  DVL2 (100480005): segment polarity protein dishevelled homolog DVL-2-like [K02353]
  FZD4 (100470379): frizzled family receptor 4 [K02354]
  FZD8 (100467779): frizzled-8 [K02375]
  FZD5 (100478649): frizzled-5-like [K02375]
  FZD6 (100464621): frizzled-6-like [K02376]
  FZD1 (100469196): frizzled family receptor 1 [K02432]
  100483930: frizzled-7-like [K02432]
  FZD7 (109489608): frizzled-7 [K02432]
  TCF7 (100476528): transcription factor 7-like [K02620]
  PIK3R3 (100467916): phosphatidylinositol 3-kinase regulatory subunit gamma-like [K02649]
  PIK3R2 (100475291): phosphatidylinositol 3-kinase regulatory subunit beta-like [K02649]
  PIK3R5 (100477067): phosphoinositide 3-kinase regulatory subunit 5-like [K02649]
  PIK3R1 (100483828): phosphatidylinositol 3-kinase regulatory subunit alpha-like [K02649]
  HRAS (100473836): GTPase HRas-like [K02833]
  FZD9 (100469765): LOW QUALITY PROTEIN: frizzled-9 [K02842]
  FZD10 (100479765): frizzled-10-like [K02842]
  LRP5 (100473379): low density lipoprotein receptor-related protein 5 [K03068]
  LRP6 (100477840): low density lipoprotein receptor-related protein 6 [K03068]
  FRAT1 (105236609): proto-oncogene FRAT1 [K03069]
  GSK3B (100479224): glycogen synthase kinase 3 beta [K03083; EC 2.7.11.26]
  FRAT2 (117802815): GSK-3-binding protein FRAT2 [K03096]
  SOS2 (100474396): son of sevenless homolog 2 (Drosophila) [K03099]
  SOS1 (100482526): son of sevenless homolog 1 (Drosophila) [K03099]
  WNT1 (100475007): proto-oncogene Wnt-1-like [K03209]
  POLK (100464732): polymerase (DNA directed) kappa [K03511; EC 2.7.7.7]
  100467733: epidermal growth factor [K04357]
  FGF1 (100463878): heparin-binding growth factor 1-like [K04358, K18496]
  FGF18 (100464088): fibroblast growth factor 18-like [K04358]
  FGF16 (100466947): fibroblast growth factor 16-like [K04358]
  FGF20 (100467527): fibroblast growth factor 20-like [K04358]
  FGF13 (100467919): fibroblast growth factor 13-like [K04358]
  FGF12 (100468527): fibroblast growth factor 12-like [K04358]
  FGF5 (100468641): fibroblast growth factor 5-like [K04358]
  FGF19 (100470300): fibroblast growth factor 19-like [K04358, K22603]
  100470803: fibroblast growth factor 3-like [K04358]
  FGF6 (100471023): fibroblast growth factor 6-like [K04358]
  FGF14 (100471167): fibroblast growth factor 14-like [K04358]
  FGF23 (100472512): fibroblast growth factor 23-like [K04358, K22428]
  FGF9 (100473739): glia-activating factor-like [K04358]
  FGF17 (100474108): fibroblast growth factor 17-like [K04358]
  FGF11 (100475581): fibroblast growth factor 11-like [K04358]
  FGF10 (100475745): fibroblast growth factor 10-like [K04358]
  FGF21 (100478145): fibroblast growth factor 21-like [K04358, K22429]
  FGF7 (100479573): keratinocyte growth factor-like [K04358]
  FGF2 (100479986): putative heparin-binding growth factor 1-like [K04358, K18497]
  FGF22 (100481939): fibroblast growth factor 22-like [K04358]
  FGF8 (100482817): fibroblast growth factor 8-like [K04358]
  GRB2 (100468916): growth factor receptor-bound protein 2-like [K04364]
  BRAF (100469346): v-raf murine sarcoma viral oncogene homolog B1 [K04365; EC 2.7.11.1]
  RAF1 (100482255): v-raf-1 murine leukemia viral oncogene homolog 1 [K04366; EC 2.7.11.1]
  MAP2K1 (100478039): mitogen-activated protein kinase kinase 1 [K04368; EC 2.7.12.2]
  MAP2K2 (100465700): dual specificity mitogen-activated protein kinase kinase 2-like [K04369; EC 2.7.12.2]
  MAPK1 (100470035): mitogen-activated protein kinase 1-like [K04371; EC 2.7.11.24]
  MAPK3 (100472388): mitogen-activated protein kinase 3-like [K04371; EC 2.7.11.24]
  MYC (100464396): myc proto-oncogene protein-like [K04377]
  AXIN2 (100477069): axin-2-like [K04385]
  TGFBR2 (100482939): transforming growth factor, beta receptor II (70/80kDa) [K04388; EC 2.7.11.30]
  GADD45G (100470600): growth arrest and DNA damage-inducible protein GADD45 gamma-like [K04402]
  GADD45A (100477654): growth arrest and DNA damage-inducible protein GADD45 alpha-like [K04402]
  GADD45B (100482871): growth arrest and DNA damage-inducible protein GADD45 beta-like [K04402]
  TP53 (100468516): cellular tumor antigen p53-like [K04451]
  AKT1 (100465793): RAC-alpha serine/threonine-protein kinase-like [K04456; EC 2.7.11.1]
  AKT2 (100468763): v-akt murine thymoma viral oncogene homolog 2 [K04456; EC 2.7.11.1]
  AKT3 (100480414): v-akt murine thymoma viral oncogene homolog 3 (protein kinase B, gamma) [K04456; EC 2.7.11.1]
  TCF7L1 (100480690): transcription factor 7-like 1-like [K04490]
  TCF7L2 (100467719): transcription factor 7-like 2-like [K04491]
  LEF1 (100465982): lymphoid enhancer-binding factor 1 [K04492]
  SMAD2 (100467069): SMAD family member 2 [K04500]
  SMAD3 (100479304): mothers against decapentaplegic homolog 3-like [K04500, K23605]
  SMAD4 (100465063): mothers against decapentaplegic homolog 4-like [K04501]
  CCND1 (100469787): g1/S-specific cyclin-D1-like [K04503]
  TGFBR1 (100475698): TGF-beta receptor type-1-like [K04674; EC 2.7.11.30]
  100473431: cyclin-dependent kinase 4 inhibitor B-like [K04685]
  RPS6KB2 (100464998): ribosomal protein S6 kinase, 70kDa, polypeptide 2 [K04688; EC 2.7.11.1]
  RPS6KB1 (100484786): ribosomal protein S6 kinase, 70kDa, polypeptide 1 [K04688; EC 2.7.11.1]
  ERBB2 (100480029): receptor tyrosine-protein kinase erbB-2-like [K05083; EC 2.7.10.1]
  FGFR2 (100468267): fibroblast growth factor receptor 2 [K05093; EC 2.7.10.1]
  MET (100480742): hepatocyte growth factor receptor-like [K05099; EC 2.7.10.1]
  HGF (100463560): hepatocyte growth factor-like [K05460]
  ABCB1 (100475940): ATP-binding cassette, sub-family B (MDR/TAP), member 1 [K05658; EC 7.6.2.2]
  CDH1 (100475573): cadherin-1-like [K05689]
  105240970: LOW QUALITY PROTEIN: cadherin-1 [K05689]
  100470940: catenin alpha-2 isoform X1 [K05691]
  CTNNA1 (100483944): catenin (cadherin-associated protein), alpha 1, 102kDa [K05691]
  CTNNA3 (105234678): catenin alpha-3 [K05691]
  105241995: catenin alpha-2 [K05691]
  SHC3 (100468080): SHC (Src homology 2 domain containing) transforming protein 3 [K06279, K17448]
  SHC4 (100475137): SHC (Src homology 2 domain containing) family, member 4 [K06279, K17449]
  SHC2 (100480694): SHC (Src homology 2 domain containing) transforming protein 2 [K06279, K17447]
  SHC1 (100480856): SHC (Src homology 2 domain containing) transforming protein 1 [K06279]
  RB1 (100477714): retinoblastoma 1 [K06618]
  E2F3 (100484544): transcription factor E2F3-like [K06620]
  CDKN1B (100467824): cyclin-dependent kinase inhibitor 1B-like [K06624]
  CDKN1A (100484923): cyclin-dependent kinase inhibitor 1-like [K06625]
  CCNE1 (100471009): cyclin E1 [K06626]
  CCNE2 (100483627): g1/S-specific cyclin-E2-like [K06626]
  CDH17 (100473229): cadherin 17, LI cadherin [K06811]
  MTOR (100471122): mechanistic target of rapamycin (serine/threonine kinase) [K07203; EC 2.7.11.1]
  KRAS (100483919): GTPase KRas-like [K07827]
  NRAS (100464196): GTPase NRas-like [K07828]
  RXRA (100479839): retinoic acid receptor RXR-alpha-like [K08524]
  RXRB (100475696): retinoic acid receptor RXR-beta isoform X2 [K08525]
  RXRG (100475450): retinoic acid receptor RXR-gamma isoform X1 [K08526]
  RARB (100468872): retinoic acid receptor beta isoform X2 [K08528]
  MLH1 (100476536): mutL homolog 1, colon cancer, nonpolyposis type 2 (E. coli) [K08734]
  ARAF (100475955): serine/threonine-protein kinase A-Raf-like [K08845; EC 2.7.11.1]
  CSNK1A1 (100473522): casein kinase I isoform alpha-like [K08957; EC 2.7.11.1]
  E2F2 (100475779): transcription factor E2F2-like [K09389]
  GAB1 (100472197): GRB2-associated-binding protein 1-like [K09593]
  JUP (100466345): junction plakoglobin [K10056]
  DDB2 (100479738): DNA damage-binding protein 2-like [K10140]
  MUC2 (105238033): LOW QUALITY PROTEIN: mucin-2 [K10955]
  TERT (105237456): telomerase reverse transcriptase [K11126; EC 2.7.7.49]
  SHH (100481788): sonic hedgehog protein-like [K11988]
  TGFB1 (100470703): transforming growth factor beta-1 proprotein isoform X1 [K13375]
  TGFB2 (100463584): transforming growth factor beta-2-like [K13376]
  TGFB3 (100475861): transforming growth factor beta-3-like [K13377]
  BAK1 (100472241): bcl-2 homologous antagonist/killer-like [K14021]
  E2F1 (117795744): transcription factor E2F1 [K17454]
  CDX2 (100484215): homeobox protein CDX-2 isoform X1 [K22234]
  REG4 (100484721): regenerating islet-derived protein 4 [K22244]
